Ubiquitin mediated proteolysis - Scleropages formosus (Asian bonytongue)
KEGG pathway sfm04120
Organism: Scleropages formosus (Asian bonytongue) (Eukaryotes > Animals > Fishes > other Teleostei)
Projected from a reference pathway through KEGG orthologs, so not all of it need apply to this organism.
Class: Genetic Information Processing > Folding, sorting and degradation

[Genes]
cdc34a (108919947): ubiquitin-conjugating enzyme E2 R1 [K02207; EC 2.3.2.23]
108921744: ubiquitin-conjugating enzyme E2 R2-like [K02207; EC 2.3.2.23]
ube2r2 (108939005): ubiquitin-conjugating enzyme E2 R2 [K02207; EC 2.3.2.23]
uba52 (108930601): ubiquitin-60S ribosomal protein L40 [K02927]
rps27a (108932884): ubiquitin-40S ribosomal protein S27a [K02977]
108929701: S-phase kinase-associated protein 1-like isoform X1 [K03094]
skp1 (108934210): S-phase kinase-associated protein 1 [K03094]
108934700: TNF receptor-associated factor 6-like isoform X1 [K03175; EC 2.3.2.27]
traf6 (108942315): TNF receptor-associated factor 6 [K03175; EC 2.3.2.27]
uba7 (108936972): ubiquitin-like modifier-activating enzyme 1 isoform X1 [K03178; EC 6.2.1.45]
uba1 (108939436): ubiquitin-like modifier-activating enzyme 1 [K03178; EC 6.2.1.45]
cul1 (108919683): cullin-1 [K03347]
108935504: cullin-1 [K03347]
anapc1 (108927147): anaphase-promoting complex subunit 1 isoform X3 [K03348]
anapc2 (108929864): anaphase-promoting complex subunit 2 [K03349]
108924860: cell division cycle protein 27 homolog isoform X1 [K03350]
cdc27 (108941836): cell division cycle protein 27 homolog [K03350]
anapc4 (108922811): anaphase-promoting complex subunit 4 [K03351]
anapc5 (108921801): anaphase-promoting complex subunit 5 [K03352]
cdc16 (108920444): cell division cycle protein 16 homolog [K03353]
anapc7 (108921873): anaphase-promoting complex subunit 7 [K03354]
cdc23 (108934217): cell division cycle protein 23 homolog [K03355]
anapc10 (108936682): anaphase-promoting complex subunit 10 [K03357]
anapc11 (108939933): anaphase-promoting complex subunit 11 [K03358]
cdc26 (108929862): anaphase-promoting complex subunit CDC26 [K03359]
108925478: F-box\/WD repeat-containing protein 11 isoform X1 [K03362]
108934063: F-box\/WD repeat-containing protein 11-like isoform X1 [K03362]
cdc20 (108923782): cell division cycle protein 20 homolog [K03363]
cdc20b (108938440): cell division cycle protein 20 homolog B [K03363]
fzr1a (108921511): fizzy-related protein homolog [K03364]
fzr1b (108935131): fizzy-related protein homolog isoform X1 [K03364]
rbx1 (108926071): E3 ubiquitin-protein ligase RBX1 [K03868; EC 2.3.2.32]
108939936: E3 ubiquitin-protein ligase RBX1-like [K03868; EC 2.3.2.32]
108939944: E3 ubiquitin-protein ligase RBX1-like [K03868; EC 2.3.2.32]
cul3b (108922485): cullin-3 [K03869]
cul2 (108927550): cullin-2 isoform X1 [K03870]
vhll (108920816): von Hippel-Lindau disease tumor suppressor-like [K03871]
vhl (108923447): von Hippel-Lindau disease tumor suppressor-like [K03871]
eloca (108935425): elongin-C [K03872]
elocb (108937646): elongin-C [K03872]
108919432: elongin-B-like [K03873]
elob (108941820): elongin-B-like [K03873]
skp2 (108933818): S-phase kinase-associated protein 2 [K03875]
map3k1 (108929962): mitogen-activated protein kinase kinase kinase 1 isoform X3 [K04416; EC 2.7.11.25]
siah1 (108918977): E3 ubiquitin-protein ligase SIAH1-like isoform X1 [K04506; EC 2.3.2.27]
siah2 (108932116): E3 ubiquitin-protein ligase SIAH2 [K04506; EC 2.3.2.27]
108933949: E3 ubiquitin-protein ligase SIAH1 [K04506; EC 2.3.2.27]
ube2l3b (108920116): ubiquitin-conjugating enzyme E2 L3 [K04552; EC 2.3.2.23]
108935947: ubiquitin-conjugating enzyme E2 L3-like [K04552; EC 2.3.2.23]
108933920: ubiquitin-conjugating enzyme E2 J2-like [K04554; EC 2.3.2.23]
ube2j2 (108939080): ubiquitin-conjugating enzyme E2 J2 [K04554; EC 2.3.2.23]
ube2g2 (108942124): ubiquitin-conjugating enzyme E2 G2 [K04555; EC 2.3.2.23]
prkn (108942718): E3 ubiquitin-protein ligase parkin [K04556; EC 2.3.2.31]
ube2kb (108924480): ubiquitin-conjugating enzyme E2 K [K04649; EC 2.3.2.23]
ube2ka (108930845): ubiquitin-conjugating enzyme E2 K-like [K04649; EC 2.3.2.23]
108922548: E3 ubiquitin-protein ligase SMURF1 isoform X1 [K04678; EC 2.3.2.26]
108926966: E3 ubiquitin-protein ligase SMURF1-like isoform X1 [K04678; EC 2.3.2.26]
108937386: E3 ubiquitin-protein ligase SMURF2-like isoform X1 [K04678; EC 2.3.2.26]
smurf2 (108940053): E3 ubiquitin-protein ligase SMURF2 [K04678; EC 2.3.2.26]
108926265: suppressor of cytokine signaling 1-like [K04694]
socs1a (108937273): suppressor of cytokine signaling 1 [K04694]
108922562: suppressor of cytokine signaling 3-like [K04696]
socs3b (108924821): suppressor of cytokine signaling 3 [K04696]
pias1b (108934538): E3 SUMO-protein ligase PIAS1 [K04706; EC 2.3.2.-]
108928618: E3 ubiquitin-protein ligase CBL-like isoform X1 [K04707; EC 2.3.2.27]
cbl (108936164): E3 ubiquitin-protein ligase CBL-like [K04707; EC 2.3.2.27]
xiap (108925196): E3 ubiquitin-protein ligase XIAP-like [K04725; EC 2.3.2.27]
wwp2 (108926616): NEDD4-like E3 ubiquitin-protein ligase WWP2 isoform X1 [K05630; EC 2.3.2.26]
itcha (108918588): E3 ubiquitin-protein ligase Itchy-like isoform X1 [K05632; EC 2.3.2.26]
itchb (108939341): E3 ubiquitin-protein ligase Itchy homolog isoform X1 [K05632; EC 2.3.2.26]
108927653: NEDD4-like E3 ubiquitin-protein ligase WWP1 [K05633; EC 2.3.2.26]
108938297: NEDD4-like E3 ubiquitin-protein ligase WWP1 [K05633; EC 2.3.2.26]
mdm2 (108936337): E3 ubiquitin-protein ligase Mdm2 [K06643; EC 2.3.2.27]
ube2c (108936340): ubiquitin-conjugating enzyme E2 C isoform X2 [K06688; EC 2.3.2.23]
108920981: ubiquitin-conjugating enzyme E2 D2-like [K06689; EC 2.3.2.23]
ube2d2 (108923184): ubiquitin-conjugating enzyme E2 D2 [K06689; EC 2.3.2.23]
108923605: ubiquitin-conjugating enzyme E2 6-like isoform X1 [K06689; EC 2.3.2.23]
ube2d4 (108929513): ubiquitin-conjugating enzyme E2 D4 isoform X1 [K06689; EC 2.3.2.23]
ube2d2l (108930918): ubiquitin-conjugating enzyme E2 D2-like [K06689; EC 2.3.2.23]
108932676: ubiquitin-conjugating enzyme E2 D4-like isoform X1 [K06689; EC 2.3.2.23]
108934428: ubiquitin-conjugating enzyme E2 D2 [K06689; EC 2.3.2.23]
ube2d1b (108939552): ubiquitin-conjugating enzyme E2 D4-like [K06689; EC 2.3.2.23]
108925057: rho-related BTB domain-containing protein 1-like isoform X1 [K07868]
rhobtb2a (108929453): rho-related BTB domain-containing protein 2 isoform X1 [K07868]
108932784: rho-related BTB domain-containing protein 1-like [K07868]
rhobtb4 (108938624): rho-related BTB domain-containing protein 3 [K07868]
rhobtb1 (108939451): rho-related BTB domain-containing protein 1 [K07868]
mid1 (108930164): E3 ubiquitin-protein ligase Midline-1 isoform X1 [K08285; EC 2.3.2.27]
108942215: E3 ubiquitin-protein ligase Midline-1 [K08285; EC 2.3.2.27]
ubc (108930049): polyubiquitin-C [K08770]
ubb (108936149): ubiquitin B/C [K08770]
ubc (114910717): ubiquitin B/C [K08770]
stub1 (108923864): E3 ubiquitin-protein ligase CHIP [K09561; EC 2.3.2.27]
fbxo2 (108938231): F-box only protein 2-like [K10099]
ddb2 (108941276): DNA damage-binding protein 2 isoform X1 [K10140]
cop1 (108935012): E3 ubiquitin-protein ligase COP1 isoform X1 [K10143; EC 2.3.2.27]
rchy1 (108938026): RING finger and CHY zinc finger domain-containing protein 1 [K10144; EC 2.3.2.27]
108924513: F-box/WD repeat-containing protein 7 isoform X2 [K10260]
108936717: F-box/WD repeat-containing protein 7-like isoform X2 [K10260]
fbxw8 (108927307): F-box/WD repeat-containing protein 8 [K10264]
fbxo4 (108938475): F-box only protein 4 isoform X1 [K10291]
108925461: kelch-like protein 13 isoform X1 [K10447]
108934075: kelch-like protein 13 isoform X2 [K10447]
108937878: kelch-like protein 9 [K10447]
keap1a (108921418): kelch-like ECH-associated protein 1 [K10456]
keap1b (108940127): kelch-like ECH-associated protein 1 [K10456]
ercc8 (108938631): DNA excision repair protein ERCC-8 isoform X1 [K10570]
det1 (108926560): DET1 homolog [K10571]
ube2a (108923139): ubiquitin-conjugating enzyme E2 A-like [K10573; EC 2.3.2.23]
108930992: ubiquitin-conjugating enzyme E2 A [K10573; EC 2.3.2.23]
ube2al (108933131): ubiquitin-conjugating enzyme E2 A-like [K10573; EC 2.3.2.23]
ube2b (108929647): ubiquitin-conjugating enzyme E2 B [K10574; EC 2.3.2.23]
ube2b (108934087): ubiquitin-conjugating enzyme E2 B-like [K10574; EC 2.3.2.23]
ube2g1b (108921940): ubiquitin-conjugating enzyme E2 G1-like [K10575; EC 2.3.2.23]
ube2g1a (108928277): ubiquitin-conjugating enzyme E2 G1 isoform X1 [K10575; EC 2.3.2.23]
108938330: ubiquitin-conjugating enzyme E2 G1-like isoform X1 [K10575; EC 2.3.2.23]
108920986: ubiquitin-conjugating enzyme E2 H [K10576; EC 2.3.2.23]
ube2h (108931617): ubiquitin-conjugating enzyme E2 H [K10576; EC 2.3.2.23]
ube2ia (108923958): SUMO-conjugating enzyme UBC9 [K10577]
108928831: SUMO-conjugating enzyme UBC9-like [K10577]
108932935: SUMO-conjugating enzyme UBC9-B [K10577]
ube2j1 (108929420): ubiquitin-conjugating enzyme E2 J1 [K10578; EC 2.3.2.23]
ube2m (108933567): NEDD8-conjugating enzyme Ubc12 [K10579; EC 2.3.2.34]
108920993: ubiquitin-conjugating enzyme E2 N [K10580; EC 2.3.2.23]
ube2nb (108933866): ubiquitin-conjugating enzyme E2 N [K10580; EC 2.3.2.23]
ube2o (108939871): (E3-independent) E2 ubiquitin-conjugating enzyme isoform X1 [K10581; EC 2.3.2.24]
ube2ql1 (108919330): ubiquitin-conjugating enzyme E2Q-like protein 1 [K10582; EC 2.3.2.23]
108926255: ubiquitin-conjugating enzyme E2 Q2-like isoform X1 [K10582; EC 2.3.2.23]
108940644: ubiquitin-conjugating enzyme E2Q-like protein 1 [K10582; EC 2.3.2.23]
108941204: ubiquitin-conjugating enzyme E2 Q2-like isoform X1 [K10582; EC 2.3.2.23]
ube2s (108924681): ubiquitin-conjugating enzyme E2 S isoform X1 [K10583; EC 2.3.2.23]
ube2z (108918646): ubiquitin-conjugating enzyme E2 Z [K10585; EC 2.3.2.23]
birc6 (108918038): baculoviral IAP repeat-containing protein 6 isoform X1 [K10586; EC 2.3.2.23]
ube3a (108933232): ubiquitin-protein ligase E3A isoform X1 [K10587; EC 2.3.2.26]
ube3b (108932604): ubiquitin-protein ligase E3B [K10588; EC 2.3.2.26]
ube3c (108937760): ubiquitin-protein ligase E3C [K10589; EC 2.3.2.26]
trip12 (108932404): E3 ubiquitin-protein ligase TRIP12 isoform X1 [K10590; EC 2.3.2.26]
nedd4a (108926745): E3 ubiquitin-protein ligase NEDD4 isoform X2 [K10591; EC 2.3.2.26]
108918434: E3 ubiquitin-protein ligase HUWE1-like isoform X1 [K10592; EC 2.3.2.26]
huwe1 (108939287): E3 ubiquitin-protein ligase HUWE1-like isoform X1 [K10592; EC 2.3.2.26]
ubr5 (108919294): E3 ubiquitin-protein ligase UBR5 isoform X1 [K10593; EC 2.3.2.26]
108934813: probable E3 ubiquitin-protein ligase HERC1 isoform X1 [K10594; EC 2.3.2.26]
herc1 (108941073): probable E3 ubiquitin-protein ligase HERC1 isoform X1 [K10594; EC 2.3.2.26]
herc2 (108933171): E3 ubiquitin-protein ligase HERC2 isoform X1 [K10595; EC 2.3.2.26]
ube4a (108936266): ubiquitin conjugation factor E4 A [K10596; EC 2.3.2.27]
ube4b (108923282): ubiquitin conjugation factor E4 B isoform X1 [K10597; EC 2.3.2.27]
108933760: ubiquitin conjugation factor E4 B-like [K10597; EC 2.3.2.27]
ppil2 (108920183): RING-type E3 ubiquitin-protein ligase PPIL2 [K10598; EC 5.2.1.8]
prpf19 (108935960): pre-mRNA-processing factor 19 [K10599; EC 2.3.2.27]
ubox5 (108938426): RING finger protein 37 [K10600; EC 2.3.2.27]
syvn1 (108923082): E3 ubiquitin-protein ligase synoviolin isoform X1 [K10601; EC 2.3.2.27]
nhlrc1 (108927455): E3 ubiquitin-protein ligase NHLRC1 [K10602; EC 2.3.2.27]
aire (108921567): autoimmune regulator [K10603]
mgrn1a (108927417): probable E3 ubiquitin-protein ligase MGRN1 isoform X1 [K10604; EC 2.3.2.27]
108937433: probable E3 ubiquitin-protein ligase MGRN1 isoform X1 [K10604; EC 2.3.2.27]
brca1 (108918991): breast cancer type 1 susceptibility protein isoform X1 [K10605; EC 2.3.2.27]
fancl (108927092): E3 ubiquitin-protein ligase FANCL isoform X1 [K10606; EC 2.3.2.27]
trim32 (108927211): E3 ubiquitin-protein ligase TRIM32 [K10607; EC 2.3.2.27]
trim37 (108928036): E3 ubiquitin-protein ligase TRIM37 isoform X1 [K10608; EC 2.3.2.27]
108923190: cullin-4A [K10609]
108930986: cullin-4B-like [K10609]
cul4a (108938617): cullin-4A [K10609]
ddb1 (108941286): DNA damage-binding protein 1 [K10610]
rnf7 (108926805): RING-box protein 2 [K10611]
108921284: cullin-5-like isoform X1 [K10612]
cul5 (108924613): cullin-5 [K10612]
herc3 (108924460): probable E3 ubiquitin-protein ligase HERC3 [K10614; EC 2.3.2.26]
herc4 (108932856): probable E3 ubiquitin-protein ligase HERC4 [K10615; EC 2.3.2.26]
sae1 (108928643): SUMO-activating enzyme subunit 1 isoform X1 [K10684; EC 6.2.1.45]
uba2 (108926534): SUMO-activating enzyme subunit 2 [K10685; EC 6.2.1.45]
uba3 (108923369): NEDD8-activating enzyme E1 catalytic subunit isoform X1 [K10686; EC 6.2.1.64]
108940090: NEDD8-activating enzyme E1 catalytic subunit isoform X1 [K10686; EC 6.2.1.64]
ube2f (108929010): NEDD8-conjugating enzyme UBE2F isoform X1 [K10687; EC 2.3.2.34]
ube2wb (108935406): ubiquitin-conjugating enzyme E2 W isoform X1 [K10688; EC 2.3.2.23, 2.3.2.25]
uba6 (108925930): ubiquitin-like modifier-activating enzyme 6 isoform X1 [K10699; EC 6.2.1.45]
anapc13 (108936171): anaphase-promoting complex subunit 13 [K12456]
nedd4l (108934530): E3 ubiquitin-protein ligase NEDD4-like isoform X1 [K13305; EC 2.3.2.26]
birc2 (108934246): baculoviral IAP repeat-containing protein 3-like [K16060]
108926407: baculoviral IAP repeat-containing protein 7-A-like [K16061]
birc7 (108936958): baculoviral IAP repeat-containing protein 7-B-like [K16061]
pias2 (108925104): E3 SUMO-protein ligase PIAS2 isoform X1 [K16063; EC 2.3.2.-]
pias4a (108919949): E3 SUMO-protein ligase PIAS4-A-like isoform X1 [K16065; EC 2.3.2.27]
108921412: E3 SUMO-protein ligase PIAS4-A-like [K16065; EC 2.3.2.27]
ube2e3 (108920260): ubiquitin-conjugating enzyme E2 E3 isoform X1 [K20217; EC 2.3.2.23]
ube2e2 (108927436): ubiquitin-conjugating enzyme E2 E2 [K20217; EC 2.3.2.23]
108927451: ubiquitin-conjugating enzyme E2 E1 [K20217; EC 2.3.2.23]
108933369: ubiquitin-conjugating enzyme E2 E2-like isoform X1 [K20217; EC 2.3.2.23]
ube2e1 (108933371): ubiquitin-conjugating enzyme E2 E1-like isoform X1 [K20217; EC 2.3.2.23]
cblb (108936157): E3 ubiquitin-protein ligase CBL-B isoform X1 [K22517; EC 2.3.2.27]
cblc (108922231): E3 ubiquitin-protein ligase CBL-C isoform X1 [K22518; EC 2.3.2.27]
anapc15 (108932359): anaphase-promoting complex subunit 15 [K25228]
anapc16 (108939642): anaphase-promoting complex subunit 16 [K25229]
